Folate biosynthesis - Ostreococcus lucimarinus
KEGG pathway olu00790
Organism: Ostreococcus lucimarinus (Eukaryotes > Plants > Green algae > Mamiellophyceae)
Derived from the reference map by orthology, which does not show that the pathway is active here.
Class: Metabolism > Metabolism of cofactors and vitamins

## Tetrahydrofolate biosynthesis, GTP => THF (module M00126, complete in this genome)
(1) GTP => Formamidopyrimidine nucleoside triphosphate. GTP + H2O <=> Formamidopyrimidine nucleoside triphosphate (R00428, EC 3.5.4.16). Catalysed by GTP cyclohydrolase IA: OSTLU_10425.
(2) Formamidopyrimidine nucleoside triphosphate => 2,5-Diaminopyrimidine nucleoside triphosphate. Formamidopyrimidine nucleoside triphosphate + H2O <=> 2,5-Diaminopyrimidine nucleoside triphosphate + Formate (R05046, EC 3.5.4.16). Catalysed by GTP cyclohydrolase IA: OSTLU_10425.
(3) 2,5-Diaminopyrimidine nucleoside triphosphate <=> 2,5-Diamino-6-(5'-triphosphoryl-3',4'-trihydroxy-2'-oxopentyl)-amino-4-oxopyrimidine (R05048, EC 3.5.4.16). Catalysed by GTP cyclohydrolase IA: OSTLU_10425.
(4) 2,5-Diamino-6-(5'-triphosphoryl-3',4'-trihydroxy-2'-oxopentyl)-amino-4-oxopyrimidine => 7,8-Dihydroneopterin 3'-triphosphate. 7,8-Dihydroneopterin 3'-triphosphate + H2O <=> 2,5-Diamino-6-(5'-triphosphoryl-3',4'-trihydroxy-2'-oxopentyl)-amino-4-oxopyrimidine (R04639, EC 3.5.4.16). Catalysed by GTP cyclohydrolase IA: OSTLU_10425.
(5) 7,8-Dihydroneopterin 3'-triphosphate => Dihydroneopterin phosphate. Reaction R04638. No gene is listed for this step.
(6) Dihydroneopterin phosphate => 7,8-Dihydroneopterin. Reaction R04621. No gene is listed for this step.
  Alternative to steps 5-6: 7,8-Dihydroneopterin 3'-triphosphate => 7,8-Dihydroneopterin. 7,8-Dihydroneopterin 3'-triphosphate + 3 H2O <=> 7,8-Dihydroneopterin + 3 Orthophosphate (R04620, EC 3.1.3.1). Catalysed by alkaline phosphatase D: OSTLU_26163.
(7) 7,8-Dihydroneopterin => 6-(Hydroxymethyl)-7,8-dihydropterin. 7,8-Dihydroneopterin <=> Glycolaldehyde + 6-(Hydroxymethyl)-7,8-dihydropterin (R03504, EC 4.1.2.25). Catalysed by 7,8-dihydroneopterin aldolase/epimerase/oxygenase: OSTLU_33546.
(8) 6-(Hydroxymethyl)-7,8-dihydropterin => 6-Hydroxymethyl-7,8-dihydropterin diphosphate. ATP + 6-(Hydroxymethyl)-7,8-dihydropterin <=> AMP + 6-Hydroxymethyl-7,8-dihydropterin diphosphate (R03503, EC 2.7.6.3). Catalysed by 2-amino-4-hydroxy-6-hydroxymethyldihydropteridine diphosphokinase / dihydropteroate synthase: OSTLU_2171.
(9) From the product of step 7: 6-(Hydroxymethyl)-7,8-dihydropterin => Dihydropteroate. 6-(Hydroxymethyl)-7,8-dihydropterin + 4-Aminobenzoate <=> Dihydropteroate + H2O (R03066, EC 2.5.1.15). Catalysed by 2-amino-4-hydroxy-6-hydroxymethyldihydropteridine diphosphokinase / dihydropteroate synthase: OSTLU_2171.
(10) From the product of step 8: 6-Hydroxymethyl-7,8-dihydropterin diphosphate => Dihydropteroate. 6-Hydroxymethyl-7,8-dihydropterin diphosphate + 4-Aminobenzoate <=> Diphosphate + Dihydropteroate (R03067, EC 2.5.1.15). Catalysed by 2-amino-4-hydroxy-6-hydroxymethyldihydropteridine diphosphokinase / dihydropteroate synthase: OSTLU_2171.
(11) Dihydropteroate => Dihydrofolate. ATP + Dihydropteroate + L-Glutamate <=> ADP + Orthophosphate + Dihydrofolate (R02237, EC 6.3.2.12, 6.3.2.17). Catalysed by folylpolyglutamate synthase: OSTLU_16744; dihydrofolate synthase: OSTLU_13191, OSTLU_29778.
(12) Dihydrofolate <=> Tetrahydrofolate. Tetrahydrofolate + NAD+ <=> Dihydrofolate + NADH + H+ (R00936, EC 1.5.1.3). Catalysed by dihydrofolate reductase / thymidylate synthase: OSTLU_49676. Alternatively: Tetrahydrofolate + NADP+ <=> Dihydrofolate + NADPH + H+ (R00939, EC 1.5.1.3). Catalysed by dihydrofolate reductase / thymidylate synthase: OSTLU_49676.

## Molybdenum cofactor biosynthesis, GTP => molybdenum cofactor (module M00880, partly present)
(1) GTP => (8S)-3',8-Cyclo-7,8-dihydroguanosine 5'-triphosphate. GTP + S-Adenosyl-L-methionine + Reduced acceptor <=> (8S)-3',8-Cyclo-7,8-dihydroguanosine 5'-triphosphate + 5'-Deoxyadenosine + L-Methionine + Acceptor (R09394, EC 4.1.99.22). Catalysed by GTP 3',8-cyclase: OSTLU_50634.
(2) (8S)-3',8-Cyclo-7,8-dihydroguanosine 5'-triphosphate => Precursor Z. (8S)-3',8-Cyclo-7,8-dihydroguanosine 5'-triphosphate + H2O <=> Precursor Z + Diphosphate (R11372, EC 4.6.1.17). Catalysed by cyclic pyranopterin monophosphate synthase: cnx3 (OSTLU_119780).
(3) Precursor Z => Molybdopterin. Precursor Z + 2 Thiocarboxy-[sulfur-carrier protein] <=> Molybdopterin + 2 Sulfur-carrier protein (R09395, EC 2.8.1.12). Catalysed by molybdopterin synthase catalytic subunit: OSTLU_37690.
(4) Molybdopterin => Adenylated molybdopterin. Reaction R09726. No gene is listed for this step.
(5) Adenylated molybdopterin => Molybdoenzyme molybdenum cofactor. Reaction R09735. No gene is listed for this step.

## Further reactions
  GTP => 2,5-Diamino-6-(5-phospho-D-ribosylamino)pyrimidin-4(3H)-one. GTP + 4 H2O <=> Formate + 2,5-Diamino-6-(5-phospho-D-ribosylamino)pyrimidin-4(3H)-one + 2 Orthophosphate (R00425, EC 3.5.4.25). Catalysed by 3,4-dihydroxy 2-butanone 4-phosphate synthase / GTP cyclohydrolase II: OSTLU_87976.
  7,8-Dihydroneopterin => 7,8-Dihydroxanthopterin. 7,8-Dihydroneopterin + Oxygen <=> 7,8-Dihydroxanthopterin + Formate + Glycolaldehyde (R11037, EC 1.13.11.81). Catalysed by 7,8-dihydroneopterin aldolase/epimerase/oxygenase: OSTLU_33546.
  7,8-Dihydroneopterin <=> 7,8-Dihydromonapterin (R11073, EC 5.1.99.8). Catalysed by 7,8-dihydroneopterin aldolase/epimerase/oxygenase: OSTLU_33546.
  Dihydrofolate <=> Folate. Dihydrofolate + NAD+ <=> Folate + NADH + H+ (R02235, EC 1.5.1.3). Catalysed by dihydrofolate reductase / thymidylate synthase: OSTLU_49676.
  Folate => Tetrahydrofolate. Tetrahydrofolate + 2 NAD+ <=> Folate + 2 NADH + 2 H+ (R00937, EC 1.5.1.3). Catalysed by dihydrofolate reductase / thymidylate synthase: OSTLU_49676.
  Tetrahydrofolate <=> THF-L-glutamate. ATP + Tetrahydrofolate + L-Glutamate <=> ADP + Orthophosphate + THF-L-glutamate (R00942, EC 6.3.2.17). Catalysed by folylpolyglutamate synthase: OSTLU_16744.
  Folate => Tetrahydrofolate. Tetrahydrofolate + 2 NADP+ <=> Folate + 2 NADPH + 2 H+ (R00940, EC 1.5.1.3). Catalysed by dihydrofolate reductase / thymidylate synthase: OSTLU_49676.
  Dihydrofolate <=> Folate. Dihydrofolate + NADP+ <=> Folate + NADPH + H+ (R02236, EC 1.5.1.3). Catalysed by dihydrofolate reductase / thymidylate synthase: OSTLU_49676.
  4a-Hydroxytetrahydrobiopterin => Dihydrobiopterin. 4a-Hydroxytetrahydrobiopterin <=> Dihydrobiopterin + H2O (R04734, EC 4.2.1.96). Catalysed by 4a-hydroxytetrahydrobiopterin dehydratase: OSTLU_28416.
  Chorismate => 4-Amino-4-deoxychorismate. Chorismate + L-Glutamine <=> 4-Amino-4-deoxychorismate + L-Glutamate (R01716, EC 2.6.1.85). Catalysed by para-aminobenzoate synthetase: OSTLU_42151.
  4-Amino-4-deoxychorismate => 4-Aminobenzoate. 4-Amino-4-deoxychorismate <=> 4-Aminobenzoate + Pyruvate (R05553, EC 4.1.3.38). Catalysed by 4-amino-4-deoxychorismate lyase: OSTLU_43558.
  THF-polyglutamate <=> THF-polyglutamate. ATP + THF-polyglutamate(n) + L-Glutamate <=> ADP + Orthophosphate + THF-polyglutamate(n+1) (R04241, EC 6.3.2.17). Catalysed by folylpolyglutamate synthase: OSTLU_16744.

## Modules complete in this genome
  Tetrahydrofolate biosynthesis, GTP => THF (M00126)
